Aminobenzoate degradation - Sutterella wadsworthensis
KEGG pathway sws00627
Organism: Sutterella wadsworthensis (Prokaryotes > Bacteria > Betaproteobacteria > Sutterella)
Projected from a reference pathway through KEGG orthologs, so not all of it need apply to this organism.
Class: Metabolism > Xenobiotics biodegradation and metabolism

[Reactions]
- Benzamide => Benzoate. Benzamide + H2O <=> Benzoate + Ammonia (R05590, EC 3.5.1.4). Catalysed by amidase: I6J16_04040.
- 3-Hydroxy-5-oxohexanoate => 3-Hydroxy-5-oxohexanoyl-CoA. 3-Hydroxy-5-oxohexanoate + Acetyl-CoA <=> 3-Hydroxy-5-oxohexanoyl-CoA + Acetate (R07832, EC 2.8.3.8). Catalysed by acetate CoA-transferase: I6J16_03195.
